ricinoleate biosynthesis in Minicystis rosea
Subsystem of Minicystis-rosea (paromita98/RECONSTRUCTION-OF-GENOME-SCALE-METABOLIC-MODEL), a genome-scale metabolic model of Minicystis rosea. It holds 4 reactions.

reaction | equation | compartment | EC | gene rule | PMID
rxn05971_c0: CDP-choline:1,2-diacyl-sn-glycerol cholinephosphotransferase | CDPcholine + 1,2-Diacyl-sn-glycerol -> H+ + CMP + Lecithin | cytosol | 2.7.8.2, 2.7.8.16 | - | -
rxn06652_c0: CDP-choline:1-alkyl-2-acetylglycerol cholinephosphotransferase | CDPcholine + 1-Alkyl-2-acetyl-sn-glycerol <-> H+ + CMP + 2-Acetyl-1-alkyl-sn-glycero-3-phosphocholine | cytosol | 2.7.8.2, 2.7.8.16 | - | -
rxn06812_c0: CMP-N-trimethyl-2-aminoethylphosphonate:1,2-diacylglycerol cholinephosphotransferase | CMP-2-trimethylaminoethylphosphonate + 1,2-Diacyl-sn-glycerol <-> H+ + CMP + Diacylglyceryl-2-trimethylaminoethylphosphonate | cytosol | 2.7.8.2, 2.7.8.16 | - | -
rxn07266_c0: rxn07266 | CDPcholine + 1-Alkyl-2-acylglycerol <-> H+ + CMP + 1-Radyl-2-acyl-sn-glycero-3-phosphocholine | cytosol | 2.7.8.2, 2.7.8.16 | - | -